Clade-specific metabolism > Brassicaceae > glucosinolate biosynthesis
Carpinus fangiana, MapMan bin assignment (PLAZA 5.0)

Identifier: 30.1.1
Parent bin: Clade-specific metabolism > Brassicaceae
Child terms with annotated genes: Clade-specific metabolism > Brassicaceae > glucosinolate biosynthesis > secondary modifications (1); Clade-specific metabolism > Brassicaceae > glucosinolate biosynthesis > methylthioalkylmalate isomerase heterodimer (3); Clade-specific metabolism > Brassicaceae > glucosinolate biosynthesis > methylthioalkylmalate dehydrogenase (IPMDH) (1); Clade-specific metabolism > Brassicaceae > glucosinolate biosynthesis > benzenic and indolic core structure (3); Clade-specific metabolism > Brassicaceae > glucosinolate biosynthesis > gamma-glutamyl peptidase (2)

Clade-specific metabolism > Brassicaceae > glucosinolate biosynthesis > secondary modifications (1):
- Cfa007744

Clade-specific metabolism > Brassicaceae > glucosinolate biosynthesis > methylthioalkylmalate isomerase heterodimer (3):
- Cfa014790
- Cfa019694
- Cfa014789

Clade-specific metabolism > Brassicaceae > glucosinolate biosynthesis > methylthioalkylmalate dehydrogenase (IPMDH) (1):
Cfa001917

Clade-specific metabolism > Brassicaceae > glucosinolate biosynthesis > benzenic and indolic core structure (3):
Cfa014842, Cfa005650, Cfa014841

Clade-specific metabolism > Brassicaceae > glucosinolate biosynthesis > gamma-glutamyl peptidase (2):
- Cfa004833
- Cfa020770
